Organism: Trifolium pratense
Source: MapMan bin assignment (PLAZA 5.0)

Genes assigned to this bin (2):
- TPR.G20153
- TPR.G12478

MapMan bin: Nucleotide metabolism > purines > catabolism > 5'-nucleotidase
Identifier: 6.1.5.1
Parent bin: Nucleotide metabolism > purines > catabolism
